Organism: Mus musculus (translated from human by orthology)
Modification: phosphorylation
Evidence: text mining, prediction, high-throughput screens or automatic expansion of pathway diagrams; not curated as such by hand; the effect may be indirect

Proteins and sites reported downstream:
Cfl2: Ser24 [NCI-PID]
Mmp14: Thr567 [RLIMS-P; PMID 27116935]; Tyr573 [REACH, RLIMS-P, Sparser; PMID 27116935, 28445157]

Upstream protein: Limk1
Protein name: LIM domain kinase 1